Galactose metabolism in Acyrthosiphon pisum

Class: Carbohydrate metabolism. Proteins placed by automatic annotation (unreviewed entries).

Member: UDP-glucose--hexose-1-phosphate uridylyltransferase (EC 2.7.7.12). Genes: ACYPI009370 (C4WU13)
  alpha-D-galactose 1-phosphate + UDP-alpha-D-glucose = alpha-D-glucose 1-phosphate + UDP-alpha-D-galactose [RHEA:13989]
Member: UDP-glucose 4-epimerase (EC 5.1.3.2); UDP-N-acetylglucosamine 4-epimerase (EC 5.1.3.7). Genes: ACYPI002851 (C4WTT0)
  UDP-alpha-D-glucose = UDP-alpha-D-galactose [RHEA:22168]
  UDP-N-acetyl-alpha-D-glucosamine = UDP-N-acetyl-alpha-D-galactosamine [RHEA:20517]
Other members. Genes: 100161644 (A0A8R2FAN6)
